Heme O biosynthesis in Nocardioides iriomotensis

Class: Porphyrin-containing compound metabolism. Proteins placed by automatic annotation (unreviewed entries).

Sub-pathway: heme O from protoheme
Step 1 of 1: heme o synthase (EC 2.5.1.141). Genes: ctaB (ETU37_12600, A0A4Q5IZ11)
  heme b + (2E,6E)-farnesyl diphosphate + H2O = Fe(II)-heme o + diphosphate [RHEA:28070]
